Histidine metabolism - Shigella sp. PAMC 28760
KEGG pathway shq00340
Organism: Shigella sp. PAMC 28760 (Prokaryotes > Bacteria > Enterobacteria > Shigella)
Derived from the reference map by orthology, which does not show that the pathway is active here.
Class: Metabolism > Amino acid metabolism

## Histidine biosynthesis, PRPP => histidine (module M00026, complete in this genome)
Step 1: 5-Phospho-alpha-D-ribose 1-diphosphate <=> 1-(5-Phospho-D-ribosyl)-ATP. 1-(5-Phospho-D-ribosyl)-ATP + Diphosphate <=> ATP + 5-Phospho-alpha-D-ribose 1-diphosphate (R01071, EC 2.4.2.17). Catalysed by ATP phosphoribosyltransferase: hisG (A0259_13915).
Step 2: 1-(5-Phospho-D-ribosyl)-ATP => Phosphoribosyl-AMP. 1-(5-Phospho-D-ribosyl)-ATP + H2O <=> Phosphoribosyl-AMP + Diphosphate (R04035, EC 3.6.1.31). Catalysed by phosphoribosyl-AMP cyclohydrolase / phosphoribosyl-ATP pyrophosphohydrolase: A0259_13950.
Step 3: Phosphoribosyl-AMP => 5-(5-Phospho-D-ribosylaminoformimino)-1-(5-phosphoribosyl)-imidazole-4-carboxamide. Phosphoribosyl-AMP + H2O <=> 5-(5-Phospho-D-ribosylaminoformimino)-1-(5-phosphoribosyl)-imidazole-4-carboxamide (R04037, EC 3.5.4.19). Catalysed by phosphoribosyl-AMP cyclohydrolase / phosphoribosyl-ATP pyrophosphohydrolase: A0259_13950.
Step 4: 5-(5-Phospho-D-ribosylaminoformimino)-1-(5-phosphoribosyl)-imidazole-4-carboxamide <=> N-(5'-Phospho-D-1'-ribulosylformimino)-5-amino-1-(5''-phospho-D-ribosyl)-4-imidazolecarboxamide (R04640, EC 5.3.1.16). Catalysed by phosphoribosylformimino-5-aminoimidazole carboxamide ribotide isomerase: A0259_13940.
Step 5: N-(5'-Phospho-D-1'-ribulosylformimino)-5-amino-1-(5''-phospho-D-ribosyl)-4-imidazolecarboxamide => D-erythro-1-(Imidazol-4-yl)glycerol 3-phosphate. N-(5'-Phospho-D-1'-ribulosylformimino)-5-amino-1-(5''-phospho-D-ribosyl)-4-imidazolecarboxamide + L-Glutamine <=> D-erythro-1-(Imidazol-4-yl)glycerol 3-phosphate + 1-(5'-Phosphoribosyl)-5-amino-4-imidazolecarboxamide + L-Glutamate (R04558, EC 4.3.2.10). Catalysed by imidazole glycerol-phosphate synthase subunit HisF: A0259_13945; imidazole glycerol-phosphate synthase subunit HisH: hisH (A0259_13935).
Step 6: D-erythro-1-(Imidazol-4-yl)glycerol 3-phosphate => 3-(Imidazol-4-yl)-2-oxopropyl phosphate. D-erythro-1-(Imidazol-4-yl)glycerol 3-phosphate <=> 3-(Imidazol-4-yl)-2-oxopropyl phosphate + H2O (R03457, EC 4.2.1.19). Catalysed by imidazoleglycerol-phosphate dehydratase / histidinol-phosphatase: A0259_13930.
Step 7: 3-(Imidazol-4-yl)-2-oxopropyl phosphate <=> L-Histidinol phosphate. L-Histidinol phosphate + 2-Oxoglutarate <=> 3-(Imidazol-4-yl)-2-oxopropyl phosphate + L-Glutamate (R03243, EC 2.6.1.9). Catalysed by histidinol-phosphate aminotransferase: A0259_13925.
Step 8: L-Histidinol phosphate => L-Histidinol. L-Histidinol phosphate + H2O <=> L-Histidinol + Orthophosphate (R03013, EC 3.1.3.15). Catalysed by imidazoleglycerol-phosphate dehydratase / histidinol-phosphatase: A0259_13930.
Step 9: L-Histidinol => L-Histidinal. L-Histidinol + NAD+ <=> L-Histidinal + NADH + H+ (R03012, EC 1.1.1.23). Catalysed by histidinol dehydrogenase: hisD (A0259_13920).
Step 10: L-Histidinal => L-Histidine. L-Histidinal + H2O + NAD+ <=> L-Histidine + NADH + H+ (R01163, EC 1.1.1.23). Catalysed by histidinol dehydrogenase: hisD.

## Modules complete in this genome
* Histidine biosynthesis, PRPP => histidine (M00026)
